A KEGG organism pathway
Organism: Lactobacillus kefiranofaciens subsp. kefiranofaciens (Prokaryotes > Bacteria > Bacilli > Lactobacillus)
The steps and any description are KEGG's general ones. This genome's genes are matched to them by orthology.

Reactions
- Succinate semialdehyde => Succinate. Succinate semialdehyde + NAD+ + H2O <=> Succinate + NADH + H+ (R00713, EC 1.2.1.16). Catalysed by succinate-semialdehyde dehydrogenase / glutarate-semialdehyde dehydrogenase: WANG_1209.
- Succinate semialdehyde => Succinate. Succinate semialdehyde + NADP+ + H2O <=> Succinate + NADPH + H+ (R00714, EC 1.2.1.16, 1.2.1.79). Catalysed by succinate-semialdehyde dehydrogenase / glutarate-semialdehyde dehydrogenase: WANG_1209.
- L-Glutamate => L-Glutamine. ATP + L-Glutamate + Ammonia <=> ADP + Orthophosphate + L-Glutamine (R00253, EC 6.3.1.2). Catalysed by glutamine synthetase: glnA (WANG_0283).
- L-Glutamine => Ammonia + L-Glutamate. L-Glutamine + H2O <=> L-Glutamate + Ammonia (R00256, EC 3.5.1.2, 6.3.5.5). Catalysed by carbamoyl-phosphate synthase large subunit: carB2 (WANG_0339), carB1 (WANG_0528); carbamoyl-phosphate synthase small subunit: WANG_0338, WANG_0527; phosphoribosylformylglycinamidine synthase subunit PurQ / glutaminase: WANG_1541.
- L-Glutamine => Carbamoyl phosphate. 2 ATP + L-Glutamine + HCO3- + H2O <=> 2 ADP + Orthophosphate + L-Glutamate + Carbamoyl phosphate (R00575, EC 6.3.5.5). Catalysed by carbamoyl-phosphate synthase large subunit: carB2, carB1; carbamoyl-phosphate synthase small subunit: WANG_0338, WANG_0527.
- L-Glutamine => D-Glucosamine 6-phosphate. L-Glutamine + D-Fructose 6-phosphate <=> L-Glutamate + D-Glucosamine 6-phosphate (R00768, EC 2.6.1.16). Catalysed by glutamine---fructose-6-phosphate transaminase (isomerizing): WANG_1196.
- L-Glutamine => 5-Phosphoribosylamine. 5-Phosphoribosylamine + Diphosphate + L-Glutamate <=> L-Glutamine + 5-Phospho-alpha-D-ribose 1-diphosphate + H2O (R01072, EC 2.4.2.14). Catalysed by amidophosphoribosyltransferase: WANG_1543.
- L-Aspartate => L-Asparagine. ATP + L-Aspartate + Ammonia <=> AMP + Diphosphate + L-Asparagine (R00483, EC 6.3.1.1). Catalysed by aspartate--ammonia ligase: WANG_1613.
- L-Asparagine => L-Aspartate. L-Asparagine + H2O <=> L-Aspartate + Ammonia (R00485, EC 3.5.1.1). Catalysed by L-asparaginase: WANG_1257.
- L-Aspartate <=> D-Aspartate (R00491, EC 5.1.1.13). Catalysed by aspartate racemase: racD (WANG_1355).
- L-Aspartate <=> L-Asparagine. ATP + L-Aspartate + L-Glutamine + H2O <=> AMP + Diphosphate + L-Asparagine + L-Glutamate (R00578, EC 6.3.5.4). Catalysed by asparagine synthase (glutamine-hydrolysing): asnH (WANG_1713).
- L-Aspartate => N6-(1,2-Dicarboxyethyl)-AMP. GTP + IMP + L-Aspartate <=> GDP + Orthophosphate + N6-(1,2-Dicarboxyethyl)-AMP (R01135, EC 6.3.4.4). Catalysed by adenylosuccinate synthase: WANG_1422.
- N6-(1,2-Dicarboxyethyl)-AMP => Fumarate. N6-(1,2-Dicarboxyethyl)-AMP <=> Fumarate + AMP (R01083, EC 4.3.2.2). Catalysed by adenylosuccinate lyase: WANG_1421.
- L-Aspartate => N-Carbamoyl-L-aspartate. Carbamoyl phosphate + L-Aspartate <=> Orthophosphate + N-Carbamoyl-L-aspartate (R01397, EC 2.1.3.2). Catalysed by aspartate carbamoyltransferase catalytic subunit: pyrB (WANG_0336).

Name of this pathway: Alanine, aspartate and glutamate metabolism - Lactobacillus kefiranofaciens subsp. kefiranofaciens
KEGG pathway lke00250
Class: Metabolism > Amino acid metabolism
